NAD(+) biosynthesis in Corynebacterium canis

Class: Cofactor biosynthesis. Proteins placed by automatic annotation (unreviewed entries).

Sub-pathway: nicotinate D-ribonucleotide from nicotinate
Step 1 of 1: nicotinate phosphoribosyltransferase (EC 6.3.4.21). Genes: FRX94_07100 (A0A5C5UI74)
  5-phospho-alpha-D-ribose 1-diphosphate + nicotinate + ATP + H2O = nicotinate beta-D-ribonucleotide + ADP + phosphate + diphosphate [RHEA:36163]

Sub-pathway: deamido-NAD(+) from nicotinate D-ribonucleotide
Step 1 of 1: nicotinate-nucleotide adenylyltransferase (EC 2.7.7.18). Genes: nadD (FRX94_13035, A0A5C5TUC7)
  nicotinate beta-D-ribonucleotide + ATP + H(+) = deamido-NAD(+) + diphosphate [RHEA:22860]

Sub-pathway: NAD(+) from deamido-NAD(+) (ammonia route)
Step 1 of 1: NAD(+) synthase (EC 6.3.1.5). Genes: nadE (FRX94_07015, A0A5C5UGC9)
  deamido-NAD(+) + NH4(+) + ATP = AMP + diphosphate + NAD(+) + H(+) [RHEA:21188]
